Methylglyoxal Metabolism in Colwellia psychrerythraea 34H 34H BAA 681
Subsystem of EMBL GEMs Colwellia psychrerythraea 34H 34H BAA 681, a genome-scale metabolic model of Colwellia psychrerythraea 34H 34H BAA 681. It holds 3 reactions and 5 genes.
The model file names no subsystems; reactions are grouped by the subsystem or pathway that their identifiers have in BiGG, VMH, KEGG or MetaCyc, so a group may be only a fragment of its pathway.

1. Methylglyoxal synthase (MGSA), EC 4.2.3.3
   Dihydroxyacetone phosphate => Methylglyoxal + Phosphate  (cytosol)
   Genes: none (spontaneous)

2. Lactoylglutathione lyase (LGTHL), EC 4.4.1.5
   Reduced glutathione + Methylglyoxal => (R)-S-Lactoylglutathione  (cytosol)
   Genes: WP_011043010.1 or WP_011043631.1 or WP_085961205.1

3. Hydroxyacylglutathione hydrolase (GLYOX), EC 3.1.2.6
   H2O + (R)-S-Lactoylglutathione => Reduced glutathione + H+ + D-Lactate  (cytosol)
   Genes: WP_011042823.1 or WP_011044340.1

Genes: WP_011042823.1, WP_011044340.1, WP_011043010.1, WP_011043631.1, WP_085961205.1